Pathway: Naphthalene degradation - Tritonibacter mobilis
KEGG pathway rmb00626
Organism: Tritonibacter mobilis (Prokaryotes > Bacteria > Alphaproteobacteria > Tritonibacter)
Derived from the reference map by orthology, which does not show that the pathway is active here.
Class: Metabolism > Xenobiotics biodegradation and metabolism

## Reactions
1-Hydroxymethylnaphthalene => 1-Naphthaldehyde. 1-Hydroxymethylnaphthalene + NAD+ <=> 1-Naphthaldehyde + NADH + H+ (R06917, EC 1.1.1.1). Catalysed by S-(hydroxymethyl)glutathione dehydrogenase / alcohol dehydrogenase: K529_010880; alcohol dehydrogenase, propanol-preferring: K529_000235.
(2-Naphthyl)methanol => 2-Naphthaldehyde. (2-Naphthyl)methanol + NAD+ <=> 2-Naphthaldehyde + NADH + H+ (R06927, EC 1.1.1.1). Catalysed by S-(hydroxymethyl)glutathione dehydrogenase / alcohol dehydrogenase: K529_010880; alcohol dehydrogenase, propanol-preferring: K529_000235.
